Fe-Mo cofactor biosynthesis in Methyloceanibacter stevinii

Class: Cofactor biosynthesis. Proteins placed by automatic annotation (unreviewed entries).

Other members. Genes: AUC70_04870 (A0A1E3VNK0), AUC70_04865 (A0A1E3VP44)
